Organism: Aspergillus sclerotiicarbonarius CBS 121057. Proteins placed by automatic annotation (unreviewed entries).

Other members. Genes: BO78DRAFT_398496 (A0A319E4K1)

Pathway: ergosterol biosynthesis (steroid metabolism) in Aspergillus sclerotiicarbonarius CBS 121057.
